MapMan bin: External stimuli response > salinity > SOS (Salt Overly Sensitive) signalling pathway > SOS3-SOS2 signalling > calcium-dependent SOS2 activator (SOS3)
Species: Musa acuminata
Database: MapMan bin assignment (PLAZA 5.0)
Identifier: 26.6.1.1.1
Parent bin: External stimuli response > salinity > SOS (Salt Overly Sensitive) signalling pathway > SOS3-SOS2 signalling

Genes assigned to this bin (3):
- Ma01_g07290
- Ma01_g07300
- Ma04_g08240
